L-lysine degradation via saccharopine pathway in Stenotrophomonas maltophilia K279a

Class: Amino-acid degradation. Proteins placed by automatic annotation (unreviewed entries).

Sub-pathway: glutaryl-CoA from L-lysine
Step 6 of 6: dihydrolipoyllysine-residue succinyltransferase (EC 2.3.1.61). Genes: sucB (Smlt3198, B2FLD2)
  N(6)-[(R)-dihydrolipoyl]-L-lysyl-[protein] + succinyl-CoA = N(6)-[(R)-S(8)-succinyldihydrolipoyl]-L-lysyl-[protein] + CoA [RHEA:15213]
